Organism: Polaribacter aquimarinus. Proteins placed by automatic annotation (unreviewed entries).

Member: glucose-6-phosphate isomerase (EC 5.3.1.9). Genes: pgi (DIS07_06355, A0A2U2JCI4)
  alpha-D-glucose 6-phosphate = beta-D-fructose 6-phosphate [RHEA:11816]
Member: triose-phosphate isomerase (EC 5.3.1.1). Genes: tpiA (DIS07_14595, A0A2U2J774)
  D-glyceraldehyde 3-phosphate = dihydroxyacetone phosphate [RHEA:18585]
Member: phosphoenolpyruvate carboxykinase (ATP) (EC 4.1.1.49). Genes: pckA (DIS07_14030, A0A2U2J6W5)
  oxaloacetate + ATP = phosphoenolpyruvate + ADP + CO2 [RHEA:18617]

Pathway: gluconeogenesis (carbohydrate biosynthesis) in Polaribacter aquimarinus.
